Vancomycin resistance - Rickettsia peacockii
KEGG pathway rpk01502
Organism: Rickettsia peacockii (Prokaryotes > Bacteria > Alphaproteobacteria > Rickettsia)
The steps and any description are KEGG's general ones. This genome's genes are matched to them by orthology.
Class: Human Diseases > Drug resistance: antimicrobial

Vancomycin (VCM) is a glycopeptide antibiotic agent that inhibits the synthesis of peptidolgycan in the production of bacterial cell walls. It is active in most Gram-positive bacteria and acts by binding to the D-Ala-D-Ala C-terminus of pentapeptide, thus blocking the addition of subunits to the peptidoglycan backbone. The resistance to VCM was first described among enterococci in the late 1980s in Europe. Subsequently, vancomycin-resistant enteococci (VRE) have been observed in many countries. The genes encoding resistance are carried on plasmids that can tranfer themselves from cell to cell and on tranponsons that can jump from plamids to the chromosome. Up to now, at least six resistance operon types are characterized, namely VanA, VanB, VanC, VanD, VanE and VanG. The VanA and VanB operons are detected on plasmids or in the chromosome, whereas the rest are found in the chromosome. In addition, Streptomyces, which is non-pathogenic, non-glycopeptide-producing actinomycete, also shows high-level resistance to VCM. In Streptomyces, novel genes (vanK and vanJ) are characterized with no counterparts found in the resistance clusters of pathogenic bacteria. The expression of vancomycin resistance pathway is induced by the VanS-VanR two component system, and D-Ala-D-Lac or D-Ala-D-Ser dipsipeptides are formed in place of D-Ala-D-Ala dipeptide. Thus, VCM cannot bind to pentadepsipeptide[D-Lac] or pentadepsipeptide[D-Ser]. The D-Ala-D-Lac variation shows high levels of resistance to VCM, especially in VanA type, wheras the D-Ala-D-Ser variation shows low levels of resistance. The modified pepidoglycan can interact with cross-linking enzymes (PBPs), thus cell wall is successfully formed.

Genes
- ddl (RPR_02150): D-alanine--D-alanine ligase [K01921; EC 6.3.2.4]
- alr (RPR_02750): alanine racemase [K01775; EC 5.1.1.1]
- RPR_04135: UDP-N-acetylmuramoyl-tripeptide--D-alanyl-D-alanine ligase [K01929; EC 6.3.2.10]
- mraY (RPR_04140): phospho-N-acetylmuramoyl-pentapeptide-transferase [K01000; EC 2.7.8.13]
- murG (RPR_05715): N-acetylglucosaminyl transferase [K02563; EC 2.4.1.227]
